Degradation of flavonoids - Deinococcus deserti
KEGG pathway ddr00946
Organism: Deinococcus deserti (Prokaryotes > Bacteria > Deinococcota > Deinococcus)
Genes are placed on KEGG's reference pathway by orthology. The organism may not use every step.
Class: Metabolism > Biosynthesis of other secondary metabolites

Reactions
* Daidzin => Daidzein. Daidzin + H2O <=> Daidzein + beta-D-Glucose (R13051, EC 3.2.1.21). Catalysed by beta-glucosidase: Deide_00550.
* Genistin => Genistein. Genistin + H2O <=> Genistein + beta-D-Glucose (R13052, EC 3.2.1.21). Catalysed by beta-glucosidase: Deide_00550.
* Isoquercitrin => Quercetin. Isoquercitrin + H2O <=> Quercetin + beta-D-Glucose (R13065, EC 3.2.1.21). Catalysed by beta-glucosidase: Deide_00550.
* Naringenin 7-O-beta-D-glucoside => Naringenin. Naringenin 7-O-beta-D-glucoside + H2O <=> Naringenin + beta-D-Glucose (R13081, EC 3.2.1.21). Catalysed by beta-glucosidase: Deide_00550.
